Thiamine diphosphate biosynthesis in Peribacillus loiseleuriae

Class: Cofactor biosynthesis. Proteins placed by automatic annotation (unreviewed entries).

Sub-pathway: 4-methyl-5-(2-phosphoethyl)-thiazole from 5-(2-hydroxyethyl)-4-methylthiazole
Step 1 of 1: hydroxyethylthiazole kinase (EC 2.7.1.50). Genes: thiM (AC625_19670, A0A0K9GXS2)
  5-(2-hydroxyethyl)-4-methylthiazole + ATP = 4-methyl-5-(2-phosphooxyethyl)-thiazole + ADP + H(+) [RHEA:24212]

Sub-pathway: thiamine phosphate from 4-amino-2-methyl-5-diphosphomethylpyrimidine and 4-methyl-5-(2-phosphoethyl)-thiazole
Step 1 of 1: thiamine phosphate synthase (EC 2.5.1.3). Genes: thiE (AC625_19665, A0A0K9GXW7)
  2-(2-carboxy-4-methylthiazol-5-yl)ethyl phosphate + 4-amino-2-methyl-5-(diphosphooxymethyl)pyrimidine + 2 H(+) = thiamine phosphate + CO2 + diphosphate [RHEA:47848]
  4-methyl-5-(2-phosphooxyethyl)-thiazole + 4-amino-2-methyl-5-(diphosphooxymethyl)pyrimidine + H(+) = thiamine phosphate + diphosphate [RHEA:22328]
  2-[(2R,5Z)-2-carboxy-4-methylthiazol-5(2H)-ylidene]ethyl phosphate + 4-amino-2-methyl-5-(diphosphooxymethyl)pyrimidine + 2 H(+) = thiamine phosphate + CO2 + diphosphate [RHEA:47844]

Not placed at a step:
Member: glycine oxidase (EC 1.4.3.19). Genes: AC625_11565 (A0A0K9GTV9)
  glycine + O2 + H2O = glyoxylate + H2O2 + NH4(+) [RHEA:11532]
Member: tRNA uracil 4-sulfurtransferase (EC 2.8.1.4). Genes: thiI (AC625_18370, A0A0K9GXC9)
  [ThiI sulfur-carrier protein]-S-sulfanyl-L-cysteine + a uridine in tRNA + 2 reduced [2Fe-2S]-[ferredoxin] + ATP + H(+) = [ThiI sulfur-carrier protein]-L-cysteine + a 4-thiouridine in tRNA + 2 oxidized [2Fe-2S]-[ferredoxin] + AMP + diphosphate [RHEA:24176]
  [ThiS sulfur-carrier protein]-C-terminal Gly-Gly-AMP + S-sulfanyl-L-cysteinyl-[cysteine desulfurase] + AH2 = [ThiS sulfur-carrier protein]-C-terminal-Gly-aminoethanethioate + L-cysteinyl-[cysteine desulfurase] + A + AMP + 2 H(+) [RHEA:43340]
Member: thiazole synthase (EC 2.8.1.10). Genes: thiG (AC625_11575, A0A0K9GTY2)
  [ThiS sulfur-carrier protein]-C-terminal-Gly-aminoethanethioate + 2-iminoacetate + 1-deoxy-D-xylulose 5-phosphate = [ThiS sulfur-carrier protein]-C-terminal Gly-Gly + 2-[(2R,5Z)-2-carboxy-4-methylthiazol-5(2H)-ylidene]ethyl phosphate + 2 H2O + H(+) [RHEA:26297]
Member: aminopyrimidine aminohydrolase (EC 3.5.99.2). Genes: AC625_15230 (A0A0K9GVP5)
  4-amino-5-aminomethyl-2-methylpyrimidine + H2O = 4-amino-5-hydroxymethyl-2-methylpyrimidine + NH4(+) [RHEA:31799]
  thiamine + H2O = 5-(2-hydroxyethyl)-4-methylthiazole + 4-amino-5-hydroxymethyl-2-methylpyrimidine + H(+) [RHEA:17509]
